A KEGG organism pathway
Organism: Aequorivita iocasae (Prokaryotes > Bacteria > Bacteroidota > Aequorivita)
Derived from the reference map by orthology, which does not show that the pathway is active here.

Reactions
* 1-Acyl-sn-glycerol 3-phosphate => Phosphatidate. Phosphatidate + CoA <=> 1-Acyl-sn-glycerol 3-phosphate + Acyl-CoA (R02241, EC 2.3.1.51). Catalysed by 1-acyl-sn-glycerol-3-phosphate acyltransferase: JK629_04435, JK629_05665.
* 1,2-Diacyl-sn-glycerol => Phosphatidate. ATP + 1,2-Diacyl-sn-glycerol <=> ADP + Phosphatidate (R02240, EC 2.7.1.107). Catalysed by diacylglycerol kinase (ATP): JK629_14100.
* D-Glyceraldehyde <=> D-Glycerate. D-Glyceraldehyde + NAD+ + H2O <=> D-Glycerate + NADH + H+ (R01752, EC 1.2.1.3). Catalysed by aldehyde dehydrogenase (NAD+): JK629_10405.
* Glycerol <=> D-Glyceraldehyde. Glycerol + NADP+ <=> D-Glyceraldehyde + NADPH + H+ (R01041, EC 1.1.1.2). Catalysed by alcohol dehydrogenase (NADP+): JK629_12175.

This pathway is Glycerolipid metabolism - Aequorivita iocasae.
KEGG pathway aic00561
Class: Metabolism > Lipid metabolism
